Glycerol degradation via glycerol kinase pathway in Lysinibacillus composti

Class: Polyol metabolism. Proteins placed by automatic annotation (unreviewed entries).

Sub-pathway: sn-glycerol 3-phosphate from glycerol
Step 1 of 1: glycerol kinase (EC 2.7.1.30). Genes: glpK (EBB45_01550, A0A3N9UJS1)
  glycerol + ATP = sn-glycerol 3-phosphate + ADP + H(+) [RHEA:21644]

Sub-pathway: glycerone phosphate from sn-glycerol 3-phosphate (anaerobic route)
Step 1 of 1: glycerol-3-phosphate dehydrogenase (EC 1.1.5.3). Genes: EBB45_11105 (A0A3N9UDK0)
  a quinone + sn-glycerol 3-phosphate = dihydroxyacetone phosphate + a quinol [RHEA:18977]
